Pyrimidine metabolism - Mycolicibacillus parakoreensis
KEGG pathway mpak00240
Organism: Mycolicibacillus parakoreensis (Prokaryotes > Bacteria > Actinomycetota > Mycolicibacillus)
The steps and any description are KEGG's general ones. This genome's genes are matched to them by orthology.
Only part of this genome's gene assignments is listed here.
Class: Metabolism > Nucleotide metabolism

Pyrimidine deoxyribonucleotide biosynthesis, UDP => dTTP (module M00938, complete in this genome):
Step 1: UDP => dUDP. dUDP + Thioredoxin disulfide + H2O <=> Thioredoxin + UDP (R02018, EC 1.17.4.1). Catalysed by ribonucleoside-diphosphate reductase alpha chain: nrdE (MIU77_13050), MIU77_17595; ribonucleoside-diphosphate reductase beta chain: nrdF (MIU77_03460), nrdF (MIU77_13000), MIU77_17695.
Step 2: dUDP <=> dUTP. ATP + dUDP <=> ADP + dUTP (R02331, EC 2.7.4.6). Catalysed by nucleoside-diphosphate kinase: ndk (MIU77_05895).
Step 3: dUTP => dUMP. dUTP + H2O <=> dUMP + Diphosphate (R02100, EC 3.6.1.23). Catalysed by dUTP diphosphatase: dut (MIU77_11660).
Step 4: dUMP => dTMP. 5,10-Methylenetetrahydrofolate + dUMP + NADPH + H+ <=> Tetrahydrofolate + dTMP + NADP+ (R06613, EC 2.1.1.148). Catalysed by thymidylate synthase (FAD): thyX (MIU77_11940).
Step 5: dTMP => dTDP. ATP + dTMP <=> ADP + dTDP (R02094, EC 2.7.4.9). Catalysed by dTMP kinase: MIU77_13890.
Step 6: dTDP <=> dTTP. ATP + dTDP <=> ADP + dTTP (R02093, EC 2.7.4.6). Catalysed by nucleoside-diphosphate kinase: ndk.

Deoxyribonucleotide biosynthesis, ADP/GDP/CDP/UDP => dATP/dGTP/dCTP/dUTP (module M00053, complete in this genome):
Step 1: ADP => dADP. dADP + Thioredoxin disulfide + H2O <=> Thioredoxin + ADP (R02017, EC 1.17.4.1). Catalysed by ribonucleoside-diphosphate reductase alpha chain: nrdE, MIU77_17595; ribonucleoside-diphosphate reductase beta chain: nrdF, MIU77_17695.
Step 2: dADP => dATP. ATP + dADP <=> ADP + dATP (R01137, EC 2.7.4.6). Catalysed by nucleoside-diphosphate kinase: ndk.
Step 3: New starting compound: GDP => dGDP. dGDP + Thioredoxin disulfide + H2O <=> GDP + Thioredoxin (R02019, EC 1.17.4.1). Catalysed by ribonucleoside-diphosphate reductase alpha chain: nrdE, MIU77_17595; ribonucleoside-diphosphate reductase beta chain: nrdF, MIU77_17695.
Step 4: dGDP => dGTP. ATP + dGDP <=> ADP + dGTP (R01857, EC 2.7.4.6). Catalysed by nucleoside-diphosphate kinase: ndk.
Step 5: New starting compound: CDP => dCDP. dCDP + Thioredoxin disulfide + H2O <=> Thioredoxin + CDP (R02024, EC 1.17.4.1). Catalysed by ribonucleoside-diphosphate reductase alpha chain: nrdE, MIU77_17595; ribonucleoside-diphosphate reductase beta chain: nrdF, MIU77_17695.
Step 6: dCDP <=> dCTP. ATP + dCDP <=> ADP + dCTP (R02326, EC 2.7.4.6). Catalysed by nucleoside-diphosphate kinase: ndk.
Step 7: New starting compound: UDP => dUDP. Reaction R02018 (nrdE, MIU77_17595, nrdF, MIU77_17695), as in step 1 of module M00938.
Step 8: dUDP <=> dUTP. Reaction R02331 (ndk), as in step 2 of module M00938.

Pyrimidine ribonucleotide biosynthesis, UMP => UDP/UTP,CDP/CTP (module M00052, partly present):
Step 1: UMP <=> UDP. ATP + UMP <=> ADP + UDP (R00158, EC 2.7.4.22). Catalysed by uridylate kinase: pyrH (MIU77_12405).
Step 2: UDP <=> UTP. ATP + UDP <=> ADP + UTP (R00156, EC 2.7.4.6). Catalysed by nucleoside-diphosphate kinase: ndk.
Step 3: UTP => CTP. Reaction R00571 or R00573.
Step 4: CTP <=> CDP. ATP + CDP <=> ADP + CTP (R00570, EC 2.7.4.6). Catalysed by nucleoside-diphosphate kinase: ndk.

Further reactions:
- L-Glutamine => Carbamoyl phosphate. 2 ATP + L-Glutamine + HCO3- + H2O <=> 2 ADP + Orthophosphate + L-Glutamate + Carbamoyl phosphate (R00575, EC 6.3.5.5). Catalysed by carbamoyl-phosphate synthase large subunit: carB (MIU77_09765); carbamoyl-phosphate synthase small subunit: carA (MIU77_09770).
- Carbamoyl phosphate => N-Carbamoyl-L-aspartate. Carbamoyl phosphate + L-Aspartate <=> Orthophosphate + N-Carbamoyl-L-aspartate (R01397, EC 2.1.3.2). Catalysed by aspartate carbamoyltransferase catalytic subunit: MIU77_09785.
- Orotate + 5-Phospho-alpha-D-ribose 1-diphosphate <=> Orotidine 5'-phosphate. Orotidine 5'-phosphate + Diphosphate <=> Orotate + 5-Phospho-alpha-D-ribose 1-diphosphate (R01870, EC 2.4.2.10). Catalysed by orotate phosphoribosyltransferase: pyrE (MIU77_16985).
- Orotidine 5'-phosphate => UMP. Orotidine 5'-phosphate <=> UMP + CO2 (R00965, EC 4.1.1.23). Catalysed by orotidine-5'-phosphate decarboxylase: pyrF (MIU77_09760).
- Uracil => UMP. UMP + Diphosphate <=> Uracil + 5-Phospho-alpha-D-ribose 1-diphosphate (R00966, EC 2.4.2.9). Catalysed by uracil phosphoribosyltransferase: upp (MIU77_14325); pyrimidine operon attenuation protein / uracil phosphoribosyltransferase: pyrR (MIU77_09790).
- Uracil <=> Pseudouridine 5'-phosphate. Uracil + D-Ribose 5-phosphate <=> Pseudouridine 5'-phosphate + H2O (R01055, EC 4.2.1.70). Catalysed by pseudouridylate synthase: MIU77_14280.
- dUMP => dUDP. ATP + dUMP <=> ADP + dUDP (R02098, EC 2.7.4.9). Catalysed by dTMP kinase: MIU77_13890.
- dTTP => dTMP. dTTP + H2O <=> dTMP + Diphosphate (R11323, EC 3.6.1.-). Catalysed by nucleoside triphosphate pyrophosphatase: MIU77_14135.
- UTP => UMP. UTP + H2O <=> UMP + Diphosphate (R00662, EC 3.6.1.-). Catalysed by nucleoside triphosphate pyrophosphatase: MIU77_14135.
- CTP => CMP. CTP + H2O <=> CMP + Diphosphate (R00515, EC 3.6.1.-). Catalysed by nucleoside triphosphate pyrophosphatase: MIU77_14135.
- CMP <=> CDP. ATP + CMP <=> ADP + CDP (R00512, EC 2.7.4.25). Catalysed by CMP/dCMP kinase: cmk (MIU77_05235).
- dCMP <=> dCDP. ATP + dCMP <=> ADP + dCDP (R01665, EC 2.7.4.25). Catalysed by CMP/dCMP kinase: cmk.
- 2'-Deoxy-5-hydroxymethylcytidine-5'-diphosphate => 2'-Deoxy-5-hydroxymethylcytidine-5'-triphosphate. 2'-Deoxy-5-hydroxymethylcytidine-5'-diphosphate + ATP <=> 2'-Deoxy-5-hydroxymethylcytidine-5'-triphosphate + ADP (R00139, EC 2.7.4.6). Catalysed by nucleoside-diphosphate kinase: ndk.
- dCTP => dUTP. dCTP + H2O <=> dUTP + Ammonia (R02325, EC 3.5.4.13). Catalysed by dCTP deaminase: dcd (MIU77_17235).

Modules complete in this genome:
- Deoxyribonucleotide biosynthesis, ADP/GDP/CDP/UDP => dATP/dGTP/dCTP/dUTP (M00053)
- Pyrimidine deoxyribonucleotide biosynthesis, UDP => dTTP (M00938)
